Phenylalanine, tyrosine and tryptophan biosynthesis - Hafnia paralvei
KEGG pathway hpar00400
Organism: Hafnia paralvei (Prokaryotes > Bacteria > Enterobacteria > Hafnia)
Genes are placed on KEGG's reference pathway by orthology. The organism may not use every step.
Only part of this genome's gene assignments is listed here.
Class: Metabolism > Amino acid metabolism

Shikimate pathway, phosphoenolpyruvate + erythrose-4P => chorismate (module M00022, complete in this genome):
1) Phosphoenolpyruvate + D-Erythrose 4-phosphate => 2-Dehydro-3-deoxy-D-arabino-heptonate 7-phosphate. Phosphoenolpyruvate + D-Erythrose 4-phosphate + H2O <=> 2-Dehydro-3-deoxy-D-arabino-heptonate 7-phosphate + Orthophosphate (R01826, EC 2.5.1.54). Catalysed by 3-deoxy-7-phosphoheptulonate synthase: AL518_00605, AL518_15115, AL518_18695.
2) 2-Dehydro-3-deoxy-D-arabino-heptonate 7-phosphate => 3-Dehydroquinate. 2-Dehydro-3-deoxy-D-arabino-heptonate 7-phosphate <=> 3-Dehydroquinate + Orthophosphate (R03083, EC 4.2.3.4). Catalysed by 3-dehydroquinate synthase: AL518_05985.
3) 3-Dehydroquinate <=> 3-Dehydroshikimate. 3-Dehydroquinate <=> 3-Dehydroshikimate + H2O (R03084, EC 4.2.1.10). Catalysed by 3-dehydroquinate dehydratase II: aroQ (AL518_06795).
4) 3-Dehydroshikimate <=> Shikimate. Shikimate + NADP+ <=> 3-Dehydroshikimate + NADPH + H+ (R02413, EC 1.1.1.25). Catalysed by shikimate dehydrogenase: AL518_06445.
5) Shikimate => Shikimate 3-phosphate. ATP + Shikimate <=> ADP + Shikimate 3-phosphate (R02412, EC 2.7.1.71). Catalysed by shikimate kinase: AL518_05980.
6) Shikimate 3-phosphate <=> 5-O-(1-Carboxyvinyl)-3-phosphoshikimate. Phosphoenolpyruvate + Shikimate 3-phosphate <=> Orthophosphate + 5-O-(1-Carboxyvinyl)-3-phosphoshikimate (R03460, EC 2.5.1.19). Catalysed by 3-phosphoshikimate 1-carboxyvinyltransferase: aroA (AL518_17405).
7) 5-O-(1-Carboxyvinyl)-3-phosphoshikimate => Chorismate. 5-O-(1-Carboxyvinyl)-3-phosphoshikimate <=> Chorismate + Orthophosphate (R01714, EC 4.2.3.5). Catalysed by chorismate synthase: AL518_11180.

Tryptophan biosynthesis, chorismate => tryptophan (module M00023, complete in this genome):
1) Chorismate => Anthranilate. Chorismate + Ammonia <=> Anthranilate + Pyruvate + H2O (R00985, EC 4.1.3.27). Catalysed by anthranilate synthase component I: AL518_13930; anthranilate synthase component II: AL518_13925. Alternatively: Chorismate + L-Glutamine <=> Anthranilate + Pyruvate + L-Glutamate (R00986, EC 4.1.3.27). Catalysed by anthranilate synthase component I: AL518_13930; anthranilate synthase component II: AL518_13925.
2) Anthranilate <=> N-(5-Phospho-D-ribosyl)anthranilate. N-(5-Phospho-D-ribosyl)anthranilate + Diphosphate <=> Anthranilate + 5-Phospho-alpha-D-ribose 1-diphosphate (R01073, EC 2.4.2.18). Catalysed by anthranilate phosphoribosyltransferase: trpD (AL518_13920).
3) N-(5-Phospho-D-ribosyl)anthranilate <=> 1-(2-Carboxyphenylamino)-1-deoxy-D-ribulose 5-phosphate (R03509, EC 5.3.1.24). Catalysed by indole-3-glycerol phosphate synthase / phosphoribosylanthranilate isomerase: AL518_13915.
4) 1-(2-Carboxyphenylamino)-1-deoxy-D-ribulose 5-phosphate <=> Indoleglycerol phosphate. 1-(2-Carboxyphenylamino)-1-deoxy-D-ribulose 5-phosphate <=> Indoleglycerol phosphate + CO2 + H2O (R03508, EC 4.1.1.48). Catalysed by indole-3-glycerol phosphate synthase / phosphoribosylanthranilate isomerase: AL518_13915.
5) Indoleglycerol phosphate <=> L-Tryptophan. L-Serine + Indoleglycerol phosphate <=> L-Tryptophan + D-Glyceraldehyde 3-phosphate + H2O (R02722, EC 4.2.1.20). Catalysed by tryptophan synthase alpha chain: AL518_13905; tryptophan synthase beta chain: trpB (AL518_13910).

Phenylalanine biosynthesis, chorismate => phenylpyruvate => phenylalanine (module M00024, complete in this genome):
1) Chorismate <=> Prephenate (R01715, EC 5.4.99.5). Catalysed by chorismate mutase / prephenate dehydratase: pheA (AL518_00595); chorismate mutase / prephenate dehydrogenase: tyrA (AL518_00600).
2) Prephenate => Phenylpyruvate. Prephenate <=> Phenylpyruvate + H2O + CO2 (R01373, EC 4.2.1.51). Catalysed by chorismate mutase / prephenate dehydratase: pheA.
3) Phenylpyruvate <=> L-Phenylalanine. L-Phenylalanine + 2-Oxoglutarate <=> Phenylpyruvate + L-Glutamate (R00694, EC 2.6.1.1, 2.6.1.57, 2.6.1.9). Catalysed by aspartate aminotransferase: AL518_17275; histidinol-phosphate aminotransferase: AL518_01750, AL518_17805; aromatic-amino-acid transaminase: AL518_06520.

Tyrosine biosynthesis, chorismate => HPP => tyrosine (module M00025, complete in this genome):
1) Chorismate <=> Prephenate. Reaction R01715 (pheA, tyrA), as in step 1 of module M00024.
2) Prephenate <=> 3-(4-Hydroxyphenyl)pyruvate. Prephenate + NAD+ <=> 3-(4-Hydroxyphenyl)pyruvate + CO2 + NADH + H+ (R01728, EC 1.3.1.12). Catalysed by chorismate mutase / prephenate dehydrogenase: tyrA.
3) 3-(4-Hydroxyphenyl)pyruvate <=> L-Tyrosine. L-Tyrosine + 2-Oxoglutarate <=> 3-(4-Hydroxyphenyl)pyruvate + L-Glutamate (R00734, EC 2.6.1.1, 2.6.1.57, 2.6.1.9). Catalysed by aspartate aminotransferase: AL518_17275; histidinol-phosphate aminotransferase: AL518_01750, AL518_17805; aromatic-amino-acid transaminase: AL518_06520.

Further reactions:
Prephenate => L-Arogenate. Oxaloacetate + L-Arogenate <=> L-Aspartate + Prephenate (R01731, EC 2.6.1.57). Catalysed by aromatic-amino-acid transaminase: AL518_06520.
L-Arogenate => L-Phenylalanine. L-Arogenate <=> L-Phenylalanine + H2O + CO2 (R00691, EC 4.2.1.51). Catalysed by chorismate mutase / prephenate dehydratase: pheA.
Indoleglycerol phosphate <=> Indole. Indoleglycerol phosphate <=> Indole + D-Glyceraldehyde 3-phosphate (R02340, EC 4.2.1.20). Catalysed by tryptophan synthase alpha chain: AL518_13905; tryptophan synthase beta chain: trpB.
Indole => L-Tryptophan. L-Serine + Indole <=> L-Tryptophan + H2O (R00674, EC 4.2.1.20). Catalysed by tryptophan synthase alpha chain: AL518_13905; tryptophan synthase beta chain: trpB.

Modules complete in this genome:
Shikimate pathway, phosphoenolpyruvate + erythrose-4P => chorismate (M00022)
Tryptophan biosynthesis, chorismate => tryptophan (M00023)
Phenylalanine biosynthesis, chorismate => phenylpyruvate => phenylalanine (M00024)
Tyrosine biosynthesis, chorismate => HPP => tyrosine (M00025)
